Ligand: CXCL17
Organism: Pan troglodytes

Receptors in cell-cell communication lists:
CXCR4 (C-X-C chemokine receptor type 4): listed by ConnectomeDB2025; inferred from the human pair; PMID 38502733
GPR182: listed by ConnectomeDB2025; inferred from the human pair
NRP1: listed by ConnectomeDB2025; inferred from the human pair; PMID 38502733